MapMan bin: RNA processing > RNA modification > snRNA maturation
Species: Cucumis sativus
Database: MapMan bin assignment (MapMan store resource 536)
Identifier: 16.2.3
Parent bin: RNA processing > RNA modification
Child terms with annotated genes: RNA processing > RNA modification > snRNA maturation > DSP snRNA processing complex (6)

RNA processing > RNA modification > snRNA maturation > DSP snRNA processing complex (6):
- csav3_1g013180
- csav3_1g043250
- csav3_5g011280
- csav3_5g015760
- csav3_5g029960
- csav3_5g029980
